EMBL GEMs Bacillus litoralis C44: Murein Recycling
Organism: Bacillus litoralis C44
13 reactions and 9 genes.
The model file names no subsystems; reactions are grouped by the subsystem or pathway that their identifiers have in BiGG, VMH, KEGG or MetaCyc, so a group may be only a fragment of its pathway.

1. L-alanyl-gamma-L-glutamate peptidase, EC 3.4.13.18
   L-alanine-L-glutamate + H2O -> L-Alanine + L-Glutamate  (cytosol)
   Genes: WP_066330221.1

2. Murein D,D-endopeptidase (murein5px4p) (periplasm)
   H2O + Two disacharide linked murein units, pentapeptide crosslinked tetrapeptide (A2pm->D-ala) (middle of chain) -> Two linked disacharide pentapeptide and tetrapeptide murein units (uncrosslinked, middle of chain)  (periplasm)
   Genes: WP_066327193.1

3. Murein D,D-endopeptidase (murein4px4px4p) (periplasm)
   H2O + Three disacharide linked murein units (tetrapeptide crosslinked tetrapeptide (A2pm->D-ala) & tetrapeptide corsslinked tetrapeptide (A2pm->D-ala)) (middle of chain) -> Three disacharide linked murein units (tetrapeptide crosslinked tetrapeptide (A2pm->D-ala), one uncrosslinked tetrapaptide) (middle of chain)  (periplasm)
   Genes: WP_066327193.1

4. Murein lytic transglycosylase (murein4px4p4p) (periplasm)
   Three disacharide linked murein units (tetrapeptide crosslinked tetrapeptide (A2pm->D-ala), one uncrosslinked tetrapaptide) (middle of chain) -> N-Acetyl-D-glucosamine(anhydrous)N-Acetylmuramyl-tetrapeptide + Two disacharide linked murein units, tetrapeptide corsslinked tetrapeptide (A2pm->D-ala) (middle of chain)  (periplasm)
   Genes: WP_066337308.1 or WP_066340259.1

5. N-Acetyl-D-glucosamine(anhydrous)N-Acetylmuramyl-tetrapeptide amidase (periplasm)
   N-Acetyl-D-glucosamine(anhydrous)N-Acetylmuramyl-tetrapeptide + H2O -> L-alanine-D-glutamate-meso-2,6-diaminoheptanedioate-D-alanine + N-Acetyl-D-glucosamine(anhydrous)N-Acetylmuramic acid  (periplasm)
   Genes: WP_066339523.1

6. Tetrapeptide L,D-carboxypeptidase (periplasm)
   L-alanine-D-glutamate-meso-2,6-diaminoheptanedioate-D-alanine + H2O -> L-alanine-D-glutamate-meso-2,6-diaminoheptanedioate + D-Alanine  (periplasm)

7. Murein D,D-endopeptidase (murein4px4p) (periplasm)
   H2O + Two disacharide linked murein units, tetrapeptide corsslinked tetrapeptide (A2pm->D-ala) (middle of chain) -> Two linked disacharide tetrapeptide murein units (uncrosslinked, middle of chain)  (periplasm)
   Genes: WP_066327193.1

8. Murein lytic transglycosylase (murein4p4p) (periplasm)
   Two linked disacharide tetrapeptide murein units (uncrosslinked, middle of chain) -> 2 N-Acetyl-D-glucosamine(anhydrous)N-Acetylmuramyl-tetrapeptide  (periplasm)
   Genes: WP_066337308.1 or WP_066340259.1

9. Murein L,D-endopeptidase (murein3px3p) (periplasm)
   H2O + Two disacharide linked murein units, tripeptide crosslinked tripeptide (A2pm->A2pm) (middle of chain) -> Two linked disacharide tripeptide murein units (uncrosslinked, middle of chain)  (periplasm)
   Genes: WP_066326702.1 or WP_066330024.1 or WP_066337648.1 or WP_066338839.1

10. Murein lytic transglycosylase (murein3p3p) (periplasm)
   Two linked disacharide tripeptide murein units (uncrosslinked, middle of chain) -> 2 N-Acetyl-D-glucosamine(anhydrous)N-Acetylmuramyl-tripeptide  (periplasm)
   Genes: WP_066337308.1 or WP_066340259.1

11. N-Acetyl-D-glucosamine(anhydrous)N-Acetylmuramyl-tripeptide amidase (periplasm)
   N-Acetyl-D-glucosamine(anhydrous)N-Acetylmuramyl-tripeptide + H2O -> L-alanine-D-glutamate-meso-2,6-diaminoheptanedioate + N-Acetyl-D-glucosamine(anhydrous)N-Acetylmuramic acid  (periplasm)
   Genes: WP_066339523.1

12. Murein L,D-endopeptidase (murein5px3p) (periplasm)
   H2O + Two disacharide linked murein units, pentapeptide corsslinked tripeptide (A2pm->A2pm) (middle of chain) -> Two linked disacharide pentapeptide and tripeptide murein units (uncrosslinked, middle of chain)  (periplasm)
   Genes: WP_066326702.1 or WP_066330024.1 or WP_066337648.1 or WP_066338839.1

13. Murein lytic transglycosylase (murein4p3p) (periplasm)
   Two linked disacharide tetrapeptide and tripeptide murein units (uncrosslinked, middle of chain) -> N-Acetyl-D-glucosamine(anhydrous)N-Acetylmuramyl-tripeptide + N-Acetyl-D-glucosamine(anhydrous)N-Acetylmuramyl-tetrapeptide  (periplasm)
   Genes: WP_066337308.1 or WP_066340259.1